Organism: Morus notabilis
Source: PlantRegMap
Method: promoter motif matches that lie in conserved elements or pass the FunTFBS conservation filter

Targets with a functional binding site (FunTFBS) (47):
hypothetical, L484_001588, L484_003525, L484_004195, L484_004969, L484_005207, L484_005375, L484_005437, L484_007218, L484_007231, L484_007911, L484_008881, L484_009030, L484_010287, L484_010687, L484_010743, L484_011629, L484_011941, L484_012010, L484_012911, L484_013389, L484_013496, L484_014351, L484_015376, L484_015740,
L484_015974, L484_016030, L484_016920, L484_016921, L484_016931, L484_017547, L484_017548, L484_017591, L484_017813, L484_017982, L484_018683, L484_019772, L484_021320, L484_021321, L484_022752, L484_023318, L484_023686, L484_026039, L484_026627, L484_026802, L484_027347, L484_027905

Targets with a motif in a conserved element (374):
L484_001551, L484_015073, L484_013363, L484_010540, L484_017525, L484_018464, L484_016661, L484_019859, L484_010813, L484_022742, L484_002322, L484_008990, L484_005636, L484_026986, L484_018019, L484_008068, L484_004896, L484_017085, L484_026287, L484_003899, L484_021989, L484_013955, L484_014395, L484_000681, L484_002049,
L484_015373, L484_013042, L484_011664, L484_007752, L484_022467, L484_001086, L484_002999, L484_015979, L484_013518, L484_009631, L484_010915, L484_008346, L484_026134, L484_015364, L484_013778, L484_013190, L484_011815, L484_024460, L484_001165, L484_024844, L484_003956, L484_003383, L484_007475, L484_013214, L484_021269,
L484_008408, L484_024256, L484_024591, L484_004350, L484_003929, L484_002415, L484_020440, L484_005541, L484_024374, L484_003569, L484_021344, L484_026094, L484_001979, L484_022926, L484_009214, L484_013678, L484_004823, L484_011839, L484_020930, L484_004349, L484_000694, L484_004259, L484_008936, L484_005973, L484_024986,
L484_022257, L484_026847, L484_026406, L484_009380, L484_024017, L484_023204, L484_014910, L484_026739, L484_020029, L484_012248, L484_005506, L484_006610, L484_012281, L484_008829, L484_013324, L484_009978, L484_017724, L484_019696, L484_005036, L484_023091, L484_011050, L484_026875, L484_009127, L484_020347, L484_019336,
L484_004279, L484_024401, L484_024878, L484_027658, L484_007532, L484_014547, L484_008541, L484_002688, L484_004425, L484_020016, L484_008460, L484_022328, L484_015685, L484_003807, L484_027262, L484_009974, L484_022935, L484_014509, L484_006911, L484_010396, L484_023562, L484_026593, L484_021331, L484_022857, L484_004182,
L484_024657, L484_008542, L484_025239, L484_023896, L484_028086, L484_006401, L484_021459, Protein, L484_026379, L484_022827, L484_010345, L484_006906, L484_018446, L484_003974, L484_017116, L484_015914, L484_007238, L484_004986, L484_020568, L484_012105, L484_013749, L484_011814, L484_018786, L484_023923, L484_019519,
L484_006740, L484_003617, L484_015015, L484_016413, L484_008304, L484_007221, L484_023250, L484_016499, L484_024941, L484_020415, L484_028101, L484_027852, L484_017078, L484_010922, L484_016722, L484_005776, L484_025467, L484_021775, L484_006701, L484_007339, L484_022832, L484_023168, L484_019767, L484_012274, L484_022208,
L484_006653, L484_012099, L484_006696, L484_025870, L484_026897, L484_016259, L484_020289, L484_003674, L484_000827, L484_023584, L484_015308, L484_012130, L484_022942, L484_016938, L484_011016, L484_023981, L484_011655, L484_026523, L484_020148, L484_012554, L484_011894, L484_019319, L484_011893, L484_016119, L484_017257,
L484_003449, L484_011147, L484_005637, L484_010521, L484_019189, L484_009011, L484_027299, L484_015830, L484_015776, L484_003657, L484_006809, L484_017655, L484_019866, L484_020602, L484_001933, L484_020280, L484_022768, L484_008583, L484_015758, L484_015984, L484_026673, L484_013374, L484_024430, L484_026846, L484_027267,
L484_012603, L484_020507, L484_013448, L484_014418, L484_002856, L484_015993, L484_012041, L484_015070, L484_002379, L484_021474, L484_008574, L484_005805, L484_016042, L484_008295, L484_002791, L484_026418, L484_027334, L484_018020, L484_022301, L484_013570, L484_007688, L484_012473, L484_010912, L484_001880, L484_018373,
L484_024240, L484_001821, L484_022327, L484_013720, L484_001516, L484_016540, L484_002597, L484_009357, L484_023229, L484_017768, L484_008171, L484_007374, L484_024647, L484_013919, L484_014803, L484_017271, L484_019570, L484_014005, L484_000808, L484_011320, L484_024613, L484_005965, L484_005272, L484_023924, L484_006603,
L484_013008, L484_011466, L484_022334, L484_016618, L484_026892, L484_019190, L484_009375, L484_024972, L484_005120, L484_007677, L484_003778, L484_015019, L484_020413, L484_010904, L484_005425, L484_014944, L484_007590, L484_025665, L484_023314, L484_026704, L484_010563, L484_018816, L484_023352, L484_007535, L484_001222,
L484_012657, L484_009132, L484_002424, L484_017402, L484_024301, L484_013202, L484_015178, L484_011625, L484_002728, L484_024922, L484_006686, L484_013083, L484_024955, L484_021653, L484_019421, L484_024813, L484_009887, L484_018405, L484_019213, L484_014097, L484_027251, L484_021852, L484_001066, L484_013163, L484_013608,
L484_005221, L484_024086, L484_018619, L484_015149, L484_026979, L484_012116, L484_006797, L484_005185, L484_012553, L484_026240, L484_013620, L484_026149, L484_002327, L484_005711, L484_016278, L484_009682, L484_022084, L484_013607, L484_018684, L484_025171, L484_014160, L484_005381, L484_020675, L484_007685, L484_008115,
L484_007123, L484_001920, L484_019523, L484_017710, L484_019940, L484_019446, L484_004916, L484_017853, L484_016475, L484_008746, L484_021302, L484_007210, L484_002855, L484_010401, L484_015263, L484_024076, L484_014057, L484_009418, L484_010675, L484_004946, L484_022438, L484_011154, L484_017463, L484_007477

Regulon: L484_021807 targets
